One subsystem of EMBL GEMs Moraxella ovis 199 55, a genome-scale metabolic model of Moraxella ovis 199 55: 30 reactions and 14 genes.
The model file names no subsystems; reactions are grouped by the subsystem or pathway that their identifiers have in BiGG, VMH, KEGG or MetaCyc, so a group may be only a fragment of its pathway.

- Acetoacetate [extracellular space] + H+ [extracellular space] <=> Acetoacetate [cytosol] + H+ [cytosol]. Acetoacetate transport via proton symport, encoded by WP_063514095.1.
- Acetaldehyde [extracellular space] <=> Acetaldehyde [cytosol]. Acetaldehyde reversible transport, spontaneous (no gene).
- 2-Oxoglutarate [extracellular space] + H+ [extracellular space] <=> 2-Oxoglutarate [cytosol] + H+ [cytosol]. 2 oxoglutarate reversible transport via symport, encoded by WP_063513741.1.
- L-Alanine [extracellular space] + H+ [extracellular space] <=> L-Alanine [cytosol] + H+ [cytosol]. L alanine reversible transport via proton symport, encoded by WP_063513579.1 or WP_063513604.1.
- Butyrate (n-C4:0) [extracellular space] + H+ [extracellular space] <=> Butyrate (n-C4:0) [cytosol] + H+ [cytosol]. Butyrate transport via proton symport, reversible, encoded by WP_063514095.1.
- Benzoate [extracellular space] <=> Benzoate [cytosol]. Benzoate transport (diffusion), spontaneous (no gene).
- Choline [extracellular space] + H+ [extracellular space] <=> Choline [cytosol] + H+ [cytosol]. Choline transport via proton symport, encoded by WP_063514127.1.
- CO2 [extracellular space] <=> CO2 [cytosol]. CO2 transporter via diffusion, spontaneous (no gene).
- H+ [extracellular space] + D-Lactate [extracellular space] <=> H+ [cytosol] + D-Lactate [cytosol]. D lactate transport via proton symport, encoded by WP_063514300.1.
- Ethanolamine [extracellular space] <=> Ethanolamine [cytosol]. Ethanolamine transport via diffusion  extracellular, no gene assigned.
- Formate [extracellular space] <=> Formate [cytosol]. Formate transport via diffusion, no gene assigned.
- D-Glyceraldehyde [extracellular space] <=> D-Glyceraldehyde [cytosol]. Glyceraldehyde facilitated diffusion, no gene assigned.
- Glycolate [extracellular space] + H+ [extracellular space] <=> Glycolate [cytosol] + H+ [cytosol]. Glycolate transport via proton symport, reversible, encoded by WP_063514300.1.
- H2O [extracellular space] <=> H2O [cytosol]. H2O transport via diffusion, spontaneous (no gene).
- Hydrogen sulfide [extracellular space] <=> Hydrogen sulfide [cytosol]. H2St, spontaneous (no gene).
- H+ [extracellular space] + L-Lactate [extracellular space] <=> H+ [cytosol] + L-Lactate [cytosol]. L lactate reversible transport via proton symport, encoded by WP_063514300.1.
- Sodium [cytosol] + H+ [extracellular space] => H+ [cytosol] + Sodium [extracellular space]. Sodium proton antiporter  HNA is 11, encoded by WP_063514104.1.
- 2 Sodium [cytosol] + 3 H+ [extracellular space] => 3 H+ [cytosol] + 2 Sodium [extracellular space]. Sodium proton antiporter (H:NA is 1.5), encoded by WP_063513963.1.
- Ammonium [extracellular space] <=> Ammonium [cytosol]. Ammonia reversible transport, encoded by WP_063514273.1 (can also be spontaneous).
- H2O [cytosol] + NMN [extracellular space] => H+ [cytosol] + Nicotinamide [cytosol] + Alpha-D-Ribose 5-phosphate [cytosol]. NMN transport via NMN glycohydrolase (EC 3.2.2.14), no gene assigned.
- O2 [extracellular space] <=> O2 [cytosol]. O2 transport  diffusion, spontaneous (no gene).
- H+ [extracellular space] + Phosphate [extracellular space] <=> H+ [cytosol] + Phosphate [cytosol]. Phosphate reversible transport via symport, encoded by WP_063513870.1.
- Sodium [extracellular space] + (R)-Pantothenate [extracellular space] <=> Sodium [cytosol] + (R)-Pantothenate [cytosol]. Pantothenate sodium symporter, encoded by WP_063513315.1.
- H+ [extracellular space] + L-Proline [extracellular space] <=> H+ [cytosol] + L-Proline [cytosol]. L proline reversible transport via proton symport, encoded by WP_063513409.1.
- Sodium [extracellular space] + L-Proline [extracellular space] => Sodium [cytosol] + L-Proline [cytosol]. Na+/Proline-L symporter, encoded by WP_063513409.1.
- Sodium [extracellular space] + L-Serine [extracellular space] => Sodium [cytosol] + L-Serine [cytosol]. L-serine via sodium symport, encoded by WP_063513268.1.
- Spermidine [cytosol] + H+ [extracellular space] => H+ [cytosol] + Spermidine [extracellular space]. Spermidine transport out via proton antiport, encoded by WP_063514706.1.
- H+ [extracellular space] + Succinate [extracellular space] <=> H+ [cytosol] + Succinate [cytosol]. Succinate transport via proton symport, encoded by WP_063513741.1.
- H+ [extracellular space] + Thiamin [extracellular space] => H+ [cytosol] + Thiamin [cytosol]. Thiamine transport in via proton symport, no gene assigned.
- Sodium [extracellular space] + L-Threonine [extracellular space] => Sodium [cytosol] + L-Threonine [cytosol]. L-threonine  via sodium symport, encoded by WP_063513268.1.

Subsystem: Transport, extracellular